ABC transporters - Caldilinea aerophila
KEGG pathway cap02010
Organism: Caldilinea aerophila (Prokaryotes > Bacteria > Chloroflexota > Caldilinea)
Projected from a reference pathway through KEGG orthologs, so not all of it need apply to this organism.
Class: Environmental Information Processing > Membrane transport

## Interactions and regulation (reference wiring, genes placed by orthology)
  Key: -> activation, -| inhibition, => induced expression, =| repressed expression, --- binding, -+- dissociation, ..> indirect effect, -/- lost interaction, ... state change.
  Orthophosphate is linked to the complex of pstB + pstA + pstC + pstS/CLDAP_24630 [pstS] (relation type not given)
  Lipopolysaccharide is linked to the complex of CLDAP_02090 [wzt] + CLDAP_02140 [wzm] (relation type not given)
  Hemine is linked to the complex of CLDAP_20700 [hrtA] + CLDAP_20690 [hrtB] (relation type not given)
  Spermidine/Putrescine is linked to the complex of potA + potB + potC + potD (relation type not given)
  Thiamine is linked to the complex of CLDAP_36830 [thiQ] + CLDAP_36840 [thiP] + CLDAP_36850 [thiB] (relation type not given)
  Fe3+ is linked to the complex of CLDAP_13830 [afuC]/CLDAP_13390 [afuC]/CLDAP_34190 [afuC] + CLDAP_13840 [afuB]/CLDAP_13380 [afuB]/CLDAP_34180 [afuB] + CLDAP_13820 [afuA]/CLDAP_13370 [afuA]/CLDAP_34170 [afuA] (relation type not given)
  Molybdate is linked to the complex of CLDAP_05980 [modC] + CLDAP_40080 [modB] + CLDAP_40070 [modA] (relation type not given)
  L-Amino acid is linked to the complex of CLDAP_08240 [aapP] + CLDAP_08230 [aapM] + CLDAP_08220 [aapQ] + CLDAP_08210 [aapJ] (relation type not given)
  Lipoprotein is linked to CLDAP_12790 [lolD] (relation type not given)
  Heme is linked to the complex of ccmA + ccmB + ccmC (relation type not given)
  Maltose/Maltodextrin is linked to CLDAP_22740 [msmX] group (CLDAP_22740 [msmX], CLDAP_37870 [msmX], CLDAP_24750 [msmX], CLDAP_26950 [msmX], CLDAP_26960 [msmX], CLDAP_24760 [msmX]) (relation type not given)
  Galactose oligosaccharide/Cyclomaltodextrin/Maltodextrin is linked to the complex of CLDAP_22740 [msmX] group + malG + CLDAP_04720 [ganP]/CLDAP_04730 [ganP] + CLDAP_04710 [cycB]/CLDAP_29500 [cycB] (relation type not given)
  L-Valine/L-Leucine/L-Isoleucine is linked to the complex of CLDAP_28080 [livF] group (CLDAP_28080 [livF], CLDAP_11280 [livF], CLDAP_29820 [livF], CLDAP_14270 [livF], CLDAP_18330 [livF]) + CLDAP_29810 [livG] group (CLDAP_29810 [livG], CLDAP_14320 [livG], CLDAP_11290 [livG], CLDAP_28090 [livG], CLDAP_18340 [livG]) + CLDAP_28060 [livM] group (CLDAP_28060 [livM], CLDAP_11300 [livM], CLDAP_29800 [livM], CLDAP_14290 [livM]) + CLDAP_29790 [livH] group (CLDAP_29790 [livH], CLDAP_14300 [livH], CLDAP_11310 [livH], CLDAP_28070 [livH], CLDAP_18350 [livH]) + CLDAP_29780 [livK] group (CLDAP_29780 [livK], CLDAP_14280 [livK], CLDAP_11320 [livK], CLDAP_13260 [livK], CLDAP_28050 [livK], CLDAP_18380 [livK], CLDAP_34680 [livK]) (relation type not given)
  Melibiose/Raffinose/Isomaltotriose is linked to the complex of CLDAP_22740 [msmX] group + CLDAP_32380 [msmG]/CLDAP_32250 [msmG]/CLDAP_05810 [msmG] + CLDAP_32370 [msmF]/CLDAP_32260 [msmF]/CLDAP_05800 [msmF] + CLDAP_05790 [msmE] group (CLDAP_05790 [msmE], CLDAP_32360 [msmE], CLDAP_32270 [msmE], CLDAP_36440 [msmE]) (relation type not given)
  Mannitol/D-Sorbitol is linked to CLDAP_22740 [msmX] group (relation type not given)
  Urea is linked to the complex of CLDAP_03110 [urtE] + CLDAP_03120 [urtD] + CLDAP_03130 [urtC] + CLDAP_03140 [urtB] + CLDAP_03150 [urtA] (relation type not given)
  Sucrose/Maltose/alpha,alpha-Trehalose is linked to CLDAP_22740 [msmX] group (relation type not given)
  Digalacturonate is linked to the complex of CLDAP_37370 [aguG] + CLDAP_37360 [aguF] + CLDAP_37350 [aguE] (relation type not given)
  Aldotetraouronic acid is linked to the complex of CLDAP_00930 [lplC] + CLDAP_00940 [lplB] + CLDAP_00950 [lplA] (relation type not given)
  Oligopeptide is linked to the complex of CLDAP_11110 [oppF] + CLDAP_11120 [oppD] + CLDAP_16470 [oppC] + CLDAP_16460 [oppB] + CLDAP_16450 [oppA] (relation type not given)
  alpha,alpha-Trehalose/Maltose is linked to the complex of CLDAP_26500 [thuG] + CLDAP_26510 [thuF] + CLDAP_26520 [thuE] (relation type not given)
  Cellobiose is linked to the complex of CLDAP_22740 [msmX] group + araQ + araP + araN (relation type not given)
  alpha-1,5-L-Arabinobiose/alpha-1,5-L-Arabinotriose/alpha-1,5-L-Arabinotetraose is linked to the complex of CLDAP_22740 [msmX] group + araQ + araP + araN (relation type not given)
  Chitobiose is linked to CLDAP_22740 [msmX] group (relation type not given)
  D-Glucose/D-Mannose is linked to the complex of CLDAP_22740 [msmX] group + CLDAP_21960 [gtsC] + CLDAP_21970 [gtsB] + CLDAP_21980 [gtsA] (relation type not given)
  Adenosine/Inosine/Uridine is linked to the complex of CLDAP_15560 [bmpA] group (CLDAP_15560 [bmpA], CLDAP_30760 [bmpA], CLDAP_02210 [bmpA], CLDAP_08510 [bmpA]) + CLDAP_08530 [nupC] group (CLDAP_08530 [nupC], CLDAP_30730 [nupC], CLDAP_02180 [nupC], CLDAP_15530 [nupC]) + CLDAP_02200 [nupA] group (CLDAP_02200 [nupA], CLDAP_15550 [nupA], CLDAP_08540 [nupA], CLDAP_30750 [nupA]) + CLDAP_15540 [nupB] group (CLDAP_15540 [nupB], CLDAP_08520 [nupB], CLDAP_30740 [nupB], CLDAP_02190 [nupB]) (relation type not given)
  Zinc cation/Manganese/Fe2+ is linked to the complex of CLDAP_26710 [troB] + CLDAP_26690 [troD] + CLDAP_26700 [troC] + CLDAP_26720 [troA] (relation type not given)
  AI-2/D-Ribose/D-Xylose is linked to the complex of rbsA group (rbsA, CLDAP_29690 [rbsA], CLDAP_06170 [rbsA], CLDAP_32870 [rbsA]) + rbsC group (rbsC, CLDAP_29670 [rbsC], CLDAP_29680 [rbsC], CLDAP_32880 [rbsC], CLDAP_06160 [rbsC], CLDAP_06190 [rbsC]) + rbsB group (rbsB, CLDAP_06180 [rbsB], CLDAP_34300 [rbsB], CLDAP_29700 [rbsB], CLDAP_32850 [rbsB]) (relation type not given)
  Cobalt ion is linked to the complex of cbiQ + cbiM + cbiO + cbiN (relation type not given)
  Nickel is linked to the complex of cbiQ + cbiM + cbiO (relation type not given)
  D-Rhamnose is linked to the complex of CLDAP_40130 [rhaT] + CLDAP_40110 [rhaQ] + CLDAP_40120 [rhaP] + CLDAP_40100 [rhaS] (relation type not given)
  Biotin is linked to CLDAP_09050 [ecfT]/CLDAP_33510 [ecfT] (relation type not given)
  sn-Glycerol 3-phosphate is linked to the complex of CLDAP_27940 [ugpE] + CLDAP_27950 [ugpA] + CLDAP_27930 [ugpB] (relation type not given)
  myo-Inositol is linked to the complex of rbsA + rbsC + rbsB (relation type not given)

## Genes
  CLDAP_40070: putative ABC transporter substrate binding protein [K02020]
  CLDAP_40080: putative ABC transporter permease protein [K02018]
  CLDAP_05980: putative ABC transporter ATP-binding protein [K02017; EC 7.3.2.5]
  CLDAP_13820: putative ABC transporter substrate binding protein [K02012]
  CLDAP_13370: putative ABC transporter substrate binding protein [K02012]
  CLDAP_34170: putative ABC transporter substrate binding protein [K02012]
  CLDAP_13840: putative ABC transporter permease protein [K02011]
  CLDAP_13380: putative ABC transporter permease protein [K02011]
  CLDAP_34180: putative ABC transporter permease protein [K02011]
  CLDAP_13830: putative ABC transporter ATP-binding protein [K02010; EC 7.2.2.7]
  CLDAP_13390: putative ABC transporter ATP-binding protein [K02010; EC 7.2.2.7]
  CLDAP_34190: putative ABC transporter ATP-binding protein [K02010; EC 7.2.2.7]
  CLDAP_36850: putative ABC transporter substrate binding protein [K02064]
  CLDAP_36840: putative ABC transporter permease protein [K02063]
  CLDAP_36830: putative ABC transporter ATP-binding protein [K02062; EC 7.6.2.15]
  potD (CLDAP_37560): spermidine/putrescine ABC transporter substrate binding protein [K11069]
  potC (CLDAP_37550): spermidine/putrescine ABC transporter permease protein [K11070]
  potB (CLDAP_37540): spermidine/putrescine ABC transporter permease protein [K11071]
  potA (CLDAP_37530): spermidine/putrescine ABC transporter ATP-binding protein [K11072; EC 7.6.2.11]
  CLDAP_22740: putative ABC transporter ATP-binding protein [K10112; EC 7.5.2.-]
  CLDAP_37870: putative ABC transporter ATP-binding protein [K10112; EC 7.5.2.-]
  CLDAP_24750: putative ABC transporter ATP-binding protein [K10112; EC 7.5.2.-]
  CLDAP_26950: putative ABC transporter ATP-binding protein [K10112; EC 7.5.2.-]
  CLDAP_26960: putative ABC transporter ATP-binding protein [K10112; EC 7.5.2.-]
  CLDAP_24760: putative ABC transporter ATP-binding protein [K10112; EC 7.5.2.-]
  CLDAP_04710: putative ABC transporter substrate binding protein [K15770]
  CLDAP_29500: putative ABC transporter substrate binding protein [K15770]
  CLDAP_04720: putative ABC transporter permease protein [K15771]
  CLDAP_04730: putative ABC transporter permease protein [K15771]
  malG (CLDAP_04740): maltose permease [K15772]
  CLDAP_05790: putative ABC transporter substrate binding protein [K10117]
  CLDAP_32360: putative ABC transporter substrate binding protein [K10117]
  CLDAP_32270: putative ABC transporter substrate binding protein [K10117]
  CLDAP_36440: putative ABC transporter substrate binding protein [K10117]
  CLDAP_32370: putative ABC transporter permease protein [K10118]
  CLDAP_32260: putative ABC transporter permease protein [K10118]
  CLDAP_05800: putative ABC transporter permease protein [K10118]
  CLDAP_32380: putative ABC transporter permease protein [K10119]
  CLDAP_32250: putative ABC transporter permease protein [K10119]
  CLDAP_05810: putative ABC transporter permease protein [K10119]
  CLDAP_37350: putative ABC transporter substrate binding protein [K17241]
  CLDAP_37360: putative ABC transporter permease protein [K17242]
  CLDAP_37370: putative ABC transporter permease protein [K17243]
  CLDAP_00950: putative ABC transporter substrate binding protein [K17318]
  CLDAP_00940: putative ABC transporter permease protein [K17319]
  CLDAP_00930: putative ABC transporter permease protein [K17320]
  CLDAP_26520: putative ABC transporter substrate binding protein [K10236]
  CLDAP_26510: putative ABC transporter permease protein [K10237]
  CLDAP_26500: putative ABC transporter permease protein [K10238]
  araN (CLDAP_12290): L-arabinose ABC transporter substrate binding protein [K10240]
  araP (CLDAP_12280): L-arabinose ABC transporter permease protein [K10241]
  araQ (CLDAP_12270): L-arabinose ABC transporter permease protein [K10242]
  araN (CLDAP_15140): L-arabinose ABC transporter substrate binding protein [K17234]
  araP (CLDAP_15150): L-arabinose ABC transporter permease protein [K17235]
  araQ (CLDAP_15160): L-arabinose ABC transporter permease protein [K17236]
  CLDAP_15560: putative basic membrane lipoprotein [K07335]
  CLDAP_30760: putative ABC transporter substrate binding protein [K07335]
  CLDAP_02210: putative basic membrane lipoprotein [K07335]
  CLDAP_08510: putative ABC transporter substrate binding protein [K07335]
  CLDAP_15540: putative ABC transporter permease protein [K23535]
  CLDAP_08520: putative ABC transporter permease protein [K23535]
  CLDAP_30740: putative ABC transporter permease protein [K23535]
  CLDAP_02190: putative ABC transporter permease protein [K23535]
  CLDAP_08530: putative ABC transporter permease protein [K23536]
  CLDAP_30730: putative ABC transporter permease protein [K23536]
  CLDAP_02180: putative ABC transporter permease protein [K23536]
  CLDAP_15530: putative ABC transporter permease protein [K23536]
  CLDAP_02200: putative ABC transporter ATP-binding protein [K23537]
  CLDAP_15550: putative ABC transporter ATP-binding protein [K23537]
  CLDAP_08540: putative ABC transporter ATP-binding protein [K23537]
  CLDAP_30750: putative ABC transporter ATP-binding protein [K23537]
  CLDAP_21980: putative ABC transporter substrate binding protein [K17315]
  CLDAP_21970: putative ABC transporter permease protein [K17316]
  CLDAP_21960: putative ABC transporter permease protein [K17317]
  CLDAP_06180: putative ABC transporter substrate binding protein [K10439]
  rbsB (CLDAP_33200): ribose ABC transporter substrate binding protein [K10439]
  CLDAP_34300: putative ABC transporter substrate binding protein [K10439]
  rbsB (CLDAP_27290): ribose ABC transporter substrate binding protein [K10439]
  CLDAP_29700: hypothetical protein [K10439]
  CLDAP_32850: putative sugar ABC transporter substrate binding protein [K10439]
  rbsC (CLDAP_33210): ribose ABC transporter permease protein [K10440]
  CLDAP_29670: putative ABC transporter permease protein [K10440]
  CLDAP_29680: putative ABC transporter permease protein [K10440]
  rbsC (CLDAP_27310): ribose ABC transporter permease protein [K10440]
  CLDAP_32880: putative sugar ABC transporter permease protein [K10440]
  CLDAP_06160: putative ABC transporter permease protein [K10440]
  CLDAP_06190: putative ABC transporter permease protein [K10440]
  rbsA (CLDAP_33220): ribose ABC transporter ATP-binding protein [K10441; EC 7.5.2.7]
  CLDAP_29690: putative ABC transporter ATP-binding protein [K10441; EC 7.5.2.7]
  CLDAP_06170: putative ABC transporter ATP-binding protein [K10441; EC 7.5.2.7]
  CLDAP_32870: putative sugar ABC transporter ATP-binding protein [K10441; EC 7.5.2.7]
  rbsA (CLDAP_27320): ribose ABC transporter ATP-binding protein [K10441; EC 7.5.2.7]
  rbsA (CLDAP_35320): ribose ABC transporter ATP-binding protein [K10441; EC 7.5.2.7]
  CLDAP_40100: putative ABC transporter substrate binding protein [K10559]
  CLDAP_40120: putative ABC transporter permease protein [K10560]
  CLDAP_40110: putative ABC transporter permease protein [K10561]
  CLDAP_40130: putative ABC transporter ATP-binding protein [K10562; EC 7.5.2.-]
  rbsC (CLDAP_35310): ribose ABC transporter permease protein [K17209]
  rbsB (CLDAP_26220): ribose ABC transporter substrate binding protein [K17213]
  rbsC (CLDAP_26200): ribose ABC transporter permease protein [K17214]
  rbsA (CLDAP_26210): ribose ABC transporter ATP-binding protein [K17215]
  CLDAP_27930: putative ABC transporter substrate binding protein [K05813]
  CLDAP_27950: putative ABC transporter permease protein [K05814]
  CLDAP_27940: putative ABC transporter permease protein [K05815]
  pstS (CLDAP_30070): phosphate ABC transporter phosphate-binding protein [K02040]
  CLDAP_24630: putative ABC transporter substrate binding protein [K02040]
  pstS (CLDAP_00840): phosphate ABC transporter phosphate-binding protein [K02040]
  pstC (CLDAP_30080): phosphate ABC transporter permease protein [K02037]
  pstC (CLDAP_00830): phosphate ABC transporter permease protein [K02037]
  pstA (CLDAP_30090): phosphate ABC transporter permease protein [K02038]
  pstA (CLDAP_00820): phosphate ABC transporter permease protein [K02038]
  pstB (CLDAP_30100): phosphate ABC transporter ATP-binding protein [K02036; EC 7.3.2.1]
  pstB (CLDAP_00810): phosphate ABC transporter ATP-binding protein [K02036; EC 7.3.2.1]
  CLDAP_08210: putative amino acid ABC transporter amino acid-binding protein [K09969]
  CLDAP_08220: putative amino acid ABC transporter permease protein [K09970]
  CLDAP_08230: putative amino acid ABC transporter permease protein [K09971]
  CLDAP_08240: putative amino acid ABC transporter ATP-binding protein [K09972; EC 7.4.2.1]
  CLDAP_29780: putative branched-chain amino acid ABC transporter substrate binding protein [K01999]
  CLDAP_14280: putative ABC transporter substrate binding protein [K01999]
  CLDAP_11320: putative branched-chain amino acid ABC transporter substrate binding protein [K01999]
  CLDAP_13260: putative ABC transporter substrate binding protein [K01999]
  CLDAP_28050: putative branched-chain amino acid ABC transporter substrate binding protein [K01999]
  CLDAP_18380: putative branched-chain amino acid ABC transporter substrate binding protein [K01999]
  CLDAP_34680: putative ABC transporter substrate binding protein [K01999]
  CLDAP_29790: putative branched-chain amino acid ABC transporter permease protein [K01997]
  CLDAP_14300: putative ABC transporter permease protein [K01997]
  CLDAP_11310: putative branched-chain amino acid ABC transporter permease protein [K01997]
  CLDAP_28070: putative branched-chain amino acid ABC transporter permease protein [K01997]
  CLDAP_18350: putative branched-chain amino acid ABC transporter permease protein [K01997]
  CLDAP_28060: putative branched-chain amino acid ABC transporter permease protein [K01998]
  CLDAP_11300: putative branched-chain amino acid ABC transporter permease protein [K01998]
  CLDAP_29800: putative branched-chain amino acid ABC transporter permease protein [K01998]
  CLDAP_14290: putative ABC transporter permease protein [K01998]
  CLDAP_29810: putative branched-chain amino acid ABC transporter ATP-binding protein [K01995]
  CLDAP_14320: putative ABC transporter ATP-binding protein [K01995]
  CLDAP_11290: putative branched-chain amino acid ABC transporter ATP-binding protein [K01995]
  CLDAP_28090: putative branched-chain amino acid ABC transporter ATP-binding protein [K01995]
  CLDAP_18340: putative branched-chain amino acid ABC transporter permease/ATP-binding protein [K01995]
  CLDAP_28080: putative branched-chain amino acid ABC transporter ATP-binding protein [K01996]
  CLDAP_11280: putative branched-chain amino acid ABC transporter ATP-binding protein [K01996]
  CLDAP_29820: putative branched-chain amino acid ABC transporter ATP-binding protein [K01996]
  CLDAP_14270: putative ABC transporter ATP-binding protein [K01996]
  CLDAP_18330: putative branched-chain amino acid ABC transporter ATP-binding protein [K01996]
  CLDAP_03150: putative ABC transporter substrate binding protein [K11959]
  CLDAP_03140: putative ABC transporter permease protein [K11960]
  CLDAP_03130: putative ABC transporter permease protein [K11961]
  CLDAP_03120: putative ABC transporter ATP-binding protein [K11962]
  CLDAP_03110: putative ABC transporter ATP-binding protein [K11963]
  CLDAP_16450: putative oligopeptide ABC transporter substrate binding protein [K15580]
  CLDAP_16460: putative oligopeptide ABC transporter permease protein [K15581]
  CLDAP_16470: putative oligopeptide ABC transporter permease protein [K15582]
  CLDAP_11120: putative oligopeptide ABC transporter ATP-binding protein [K15583]
  CLDAP_11110: putative oligopeptide ABC transporter ATP-binding protein [K10823]
  CLDAP_26720: putative manganese ABC transporter substrate binding protein [K11707]
  CLDAP_26700: putative manganese ABC transporter permease protein [K11708]
  CLDAP_26690: putative manganese ABC transporter permease protein [K11709]
  CLDAP_26710: putative manganese ABC transporter ATP-binding protein [K11710; EC 7.2.2.5]
  cbiN (CLDAP_23960): cobalt ABC transporter protein [K02009]
  cbiM (CLDAP_23970): cobalt transport protein CbiM [K02007]
  cbiQ (CLDAP_23950): cobalt ABC transporter permease protein [K02008]
  cbiO (CLDAP_23940): cobalt ABC transporter ATP-binding protein [K02006]
  CLDAP_09050: putative ABC transporter permease protein [K16785]
  CLDAP_33510: putative ABC transporter permease protein [K16785]
  CLDAP_02140: putative ABC transporter permease protein [K09690]
  CLDAP_02090: putative ABC transporter ATP-binding protein [K09691; EC 7.5.2.14]
  CLDAP_20690: hypothetical protein [K09813]
  CLDAP_20700: putative ABC transporter ATP-binding protein [K09814; EC 7.6.2.-]
  CLDAP_12790: putative ABC transporter ATP-binding protein [K09810; EC 7.6.2.-]
  ccmC (CLDAP_12440): heme exporter protein CcmC [K02195]
  ccmB (CLDAP_12430): heme exporter protein CcmB [K02194]
  ccmA (CLDAP_12420): heme exporter protein CcmA [K02193; EC 7.6.2.5]
  CLDAP_07190: hypothetical protein [K19341]
  CLDAP_07180: putative ABC transporter ATP-binding protein [K19340]
  CLDAP_35270: putative ABC transporter [K18889]
  CLDAP_35260: putative ABC transporter [K18890]
  CLDAP_22340: putative ABC transporter [K18887]
  CLDAP_22330: putative ABC transporter [K18888]
